Oxidoreductases: acting on the CH-OH group of donors (EC 1.1) in the metabolic network rhea_XENTR of Xenopus tropicalis (Western clawed frog) (Silurana tropicalis)

- very-long-chain 3-oxoacyl-CoA reductase: NADP(+) + (3R)-hydroxy-(7Z,10Z,13Z,16Z)-docosatetraenoyl-CoA <=> NADPH + H(+) + (7Z,10Z,13Z,16Z)-3-oxodocosatetraenoyl-CoA [generic compartment 1]. Genes: hsd17b12. EC 1.1.1.330
- alcohol dehydrogenase (NADP(+)): NADP(+) + a primary alcohol <=> NADPH + an aldehyde [generic compartment 1]. Genes: akr1a1. EC 1.1.1.2
- NADP(+) + (3R)-hydroxy-(8Z,11Z,14Z)-eicosatrienoyl-CoA <=> NADPH + 3-oxo-(8Z,11Z,14Z)-eicosatrienoyl-CoA + H(+) [generic compartment 1]. Genes: hsd17b12. EC 1.1.1.-
- 3-oxoacyl-[acyl-carrier-protein] reductase: NADP(+) + (3R)-hydroxy-(7Z,10Z,13Z,16Z,19Z)-docosapentaenoyl-CoA <=> NADPH + H(+) + 3-oxo-(7Z,10Z,13Z,16Z,19Z)-docosapentaenoyl-CoA [generic compartment 1]. Genes: hsd17b12. EC 1.1.1.100
- very-long-chain 3-oxoacyl-CoA reductase: NADP(+) + a (3R)-3-hydroxyacyl-CoA <=> NADPH + a very-long-chain 3-oxoacyl-CoA [generic compartment 1]. Genes: hsd17b12. EC 1.1.1.330
- IMP dehydrogenase: IMP + NAD(+) + H2O <=> XMP + NADH + H(+) [generic compartment 1]. Genes: impdh1 or impdh2. EC 1.1.1.205
- NADP-retinol dehydrogenase: all-trans-retinol + NADP(+) <=> all-trans-retinal + NADPH + H(+) [generic compartment 1]. Genes: rdh10. EC 1.1.1.300
- (S)-malate dehydrogenase (NAD(+), oxaloacetate-forming): NADH + H(+) + oxaloacetate <=> (S)-malate + NAD(+) [generic compartment 1]. Genes: mdh1. EC 1.1.1.37
- D-xylose 1-dehydrogenase (NADP(+), D-xylono-1,5-lactone-forming): D-xylose + NADP(+) <=> D-xylono-1,5-lactone + NADPH + H(+) [generic compartment 1]. Genes: dhdhl. EC 1.1.1.179
- hydroxyacid-oxoacid transhydrogenase: (R)-2-hydroxyglutarate + acetoacetate <=> (S)-3-hydroxybutanoate + 2-oxoglutarate [generic compartment 1]. Genes: adhfe1. EC 1.1.99.24
- NADH + 2-oxoglutarate + H(+) <=> (S)-2-hydroxyglutarate + NAD(+) [generic compartment 1]. Genes: mdh1. EC 1.1.1.272, 1.1.1.399, 1.1.1.95
- hydroxyacid-oxoacid transhydrogenase: (R)-2-hydroxyglutarate + succinate semialdehyde <=> 2-oxoglutarate + 4-hydroxybutanoate [generic compartment 1]. Genes: adhfe1. EC 1.1.99.24
- sepiapterin reductase (L-erythro-7,8-dihydrobiopterin forming): L-sepiapterin + NADPH + H(+) <=> NADP(+) + L-erythro-7,8-dihydrobiopterin [generic compartment 1]. Genes: spr. EC 1.1.1.153
- sepiapterin reductase (L-erythro-7,8-dihydrobiopterin forming): (6R)-L-erythro-5,6,7,8-tetrahydrobiopterin + 2 NADP(+) <=> 2 NADPH + 2 H(+) + 6-pyruvoyl-5,6,7,8-tetrahydropterin [generic compartment 1]. Genes: spr. EC 1.1.1.153
- 17beta-estradiol 17-dehydrogenase: NADH + estrone + H(+) <=> NAD(+) + 17beta-estradiol [generic compartment 1]. Genes: hsd17b12. EC 1.1.1.62
- 3-oxooctadecanoyl-CoA + NADPH + H(+) <=> (3R)-hydroxyoctadecanoyl-CoA + NADP(+) [generic compartment 1]. Genes: hsd17b12. EC 1.1.1.-
- 17beta-estradiol 17-dehydrogenase: NADP(+) + 17beta-estradiol <=> estrone + NADPH + H(+) [generic compartment 1]. Genes: hsd17b12. EC 1.1.1.62
- glycerol-3-phosphate dehydrogenase (NAD(+)): NADH + H(+) + dihydroxyacetone phosphate <=> NAD(+) + sn-glycerol 3-phosphate [generic compartment 1]. Genes: gpd1l. EC 1.1.1.8
